MapMan bin: Protein translocation > mitochondrion > inner mitochondrion membrane TIM translocation system > component Tim17
Species: Oryza sativa ssp. indica
Database: MapMan bin assignment (PLAZA 5.0)
Identifier: 23.2.3.4
Parent bin: Protein translocation > mitochondrion > inner mitochondrion membrane TIM translocation system

Genes assigned to this bin (3):
- OsR498G0713391800.01
- OsR498G0306207300.01
- OsR498G0714723800.01
